Protoporphyrin-IX biosynthesis in Corallococcus sicarius

Class: Porphyrin-containing compound metabolism. Proteins placed by automatic annotation (unreviewed entries).

Sub-pathway: 5-aminolevulinate from L-glutamyl-tRNA(Glu)
Step 2 of 2: glutamate-1-semialdehyde 2,1-aminomutase (EC 5.4.3.8). Genes: hemL (D7X12_34450, A0A3A8MS02)
  (S)-4-amino-5-oxopentanoate = 5-aminolevulinate [RHEA:14265]

Sub-pathway: coproporphyrinogen-III from 5-aminolevulinate
Step 1 of 4: porphobilinogen synthase (EC 4.2.1.24). Genes: hemB (D7X12_33765, A0A3A8N8N6)
  2 5-aminolevulinate = porphobilinogen + 2 H2O + H(+) [RHEA:24064]
Step 2 of 4: hydroxymethylbilane synthase (EC 2.5.1.61). Genes: hemC (D7X12_06865, A0A3A8NRE2)
  4 porphobilinogen + H2O = hydroxymethylbilane + 4 NH4(+) [RHEA:13185]
Step 3 of 4: uroporphyrinogen-III synthase (EC 4.2.1.75). Genes: D7X12_06860 (A0A3A8NQZ9)
  hydroxymethylbilane = uroporphyrinogen III + H2O [RHEA:18965]
Step 4 of 4: uroporphyrinogen decarboxylase (EC 4.1.1.37). Genes: hemE (D7X12_06385, A0A3A8NNU5)
  uroporphyrinogen III + 4 H(+) = coproporphyrinogen III + 4 CO2 [RHEA:19865]
